Prephenate biosynthesis in Runella rosea

Class: Metabolic intermediate biosynthesis. Proteins placed by automatic annotation (unreviewed entries).

Sub-pathway: prephenate from chorismate
Step 1 of 1: chorismate mutase (EC 5.4.99.5); prephenate dehydratase (EC 4.2.1.51). Genes: DR864_00780 (A0A344TCI9)
  chorismate = prephenate [RHEA:13897]
  prephenate + H(+) = 3-phenylpyruvate + CO2 + H2O [RHEA:21648]
